One subsystem of Path2Models BMID000000141266, a genome-scale metabolic model of Candida glabrata (strain ATCC 2001 / CBS 138 / JCM 3761 / NBRC 0622 / NRRL Y-65): 45 reactions and 14 genes.
The model assigns no subsystems; reactions are grouped by the KEGG pathway of their KEGG reaction, so a group may be only a fragment of its pathway. Arrows are two-way because the pipeline did not curate directions.

- H(+) + NADH(2-) + trans-Hexadec-2-enoyl-[acp] ⇌ NAD(+) + palmitoyl-[acyl-carrier protein] in the intracellular. Hexadecanoyl-[acyl-carrier protein]:malonyl-CoA C-acyltransferase(decarboxylating, oxoacyl- and enoyl-reducing) (EC 1.3.1.9, 2.3.1.86), encoded by CAGL0D00528g.
- CO(2) + 3-Oxostearoyl-[acp] + holo-[acyl-carrier protein] ⇌ carboxyacetyl-[acyl-carrier protein] + palmitoyl-[acyl-carrier protein] in the intracellular. R07762 (EC 2.3.1.179, 2.3.1.199, 2.3.1.41), encoded by CAGL0J02970g or CAGL0G04851g or CAGL0L08184g.
- H2O + palmitoyl-[acyl-carrier protein] ⇌ H(+) + palmitate + holo-[acyl-carrier protein] in the intracellular. Oleoyl-[acyl-carrier protein] hydrolase (EC 2.3.1.85, 3.1.2.14), encoded by CAGL0D00528g.
- CO(2) + 3-oxopalmitoyl-[acyl-carrier protein] + holo-[acyl-carrier protein] ⇌ carboxyacetyl-[acyl-carrier protein] + myristoyl-[acyl-carrier protein] in the intracellular. Tetradecanoyl-[acyl-carrier protein]:malonyl-[acyl-carrier-protein] C-acyltransferase (decarboxylating) (EC 2.3.1.179, 2.3.1.180, 2.3.1.41, 2.3.1.85, 2.3.1.86), encoded by CAGL0J02970g or CAGL0E06138g.
- CO(2) + 3-Oxotetradecanoyl-[acp] + holo-[acyl-carrier protein] ⇌ carboxyacetyl-[acyl-carrier protein] + a dodecanoyl-[acp] in the intracellular. dodecanoyl-[acyl-carrier-protein]:malonyl-[acyl-carrier-protein] C-acyltransferase (decarboxylating) (EC 2.3.1.179, 2.3.1.180, 2.3.1.41, 2.3.1.85, 2.3.1.86), encoded by CAGL0J02970g or CAGL0E06138g.
- H(+) + NADH(2-) + trans-Dodec-2-enoyl-[acp] ⇌ a dodecanoyl-[acp] + NAD(+) in the intracellular. Dodecanoyl-[acyl-carrier protein]:malonyl-CoA C-acyltransferase(decarboxylating, oxoacyl- and enoyl-reducing) (EC 1.3.1.9, 2.3.1.86), encoded by CAGL0D00528g.
- H(+) + trans-Dodec-2-enoyl-[acp] + NADPH ⇌ NADP(+) + a dodecanoyl-[acp] in the intracellular. Dodecanoyl-[acyl-carrier protein]: malonyl-CoA C-acyltransferase(decarboxylating, oxoacyl- and enoyl-reducing and thioester-hydrolysing) (EC 1.3.1.10, 2.3.1.85), encoded by CAGL0D00528g.
- H(+) + 3-oxopalmitoyl-[acyl-carrier protein] + NADPH ⇌ (3R)-3-Hydroxypalmitoyl-[acyl-carrier protein] + NADP(+) in the intracellular. (3R)-3-Hydroxypalmitoyl-[acyl-carrier-protein]:NADP+ oxidoreductase (EC 1.1.1.100, 2.3.1.85, 2.3.1.86), encoded by CAGL0E06138g.
- H2O + trans-Hexadec-2-enoyl-[acp] ⇌ (3R)-3-Hydroxypalmitoyl-[acyl-carrier protein] in the intracellular. (3R)-3-Hydroxypalmitoyl-[acyl-carrier-protein] hydro-lyase (EC 2.3.1.85, 2.3.1.86, 4.2.1.59, 4.2.1.61), encoded by CAGL0D00528g.
- H(+) + 3-Oxotetradecanoyl-[acp] + NADPH ⇌ (3R)-3-Hydroxytetradecanoyl-[acyl-carrier protein] + NADP(+) in the intracellular. (3R)-3-Hydroxytetradecanoyl-[acyl-carrier-protein]:NADP+ oxidoreductase (EC 1.1.1.100, 2.3.1.85, 2.3.1.86), encoded by CAGL0E06138g.
- H2O + trans-Tetradec-2-enoyl-[acp] ⇌ (3R)-3-Hydroxytetradecanoyl-[acyl-carrier protein] in the intracellular. (3R)-3-Hydroxypalmitoyl-[acyl-carrier-protein] hydro-lyase (EC 2.3.1.85, 2.3.1.86, 4.2.1.59, 4.2.1.61), encoded by CAGL0D00528g.
- H(+) + 3-Oxododecanoyl-[acp] + NADPH ⇌ (R)-3-Hydroxydodecanoyl-[acp] + NADP(+) in the intracellular. (3R)-3-Hydroxydodecanoyl-[acyl-carrier-protein]:NADP+ oxidoreductase (EC 1.1.1.100, 2.3.1.85, 2.3.1.86), encoded by CAGL0E06138g.
- H2O + trans-Dodec-2-enoyl-[acp] ⇌ (R)-3-Hydroxydodecanoyl-[acp] in the intracellular. (3R)-3-Hydroxybutanoyl-[acyl-carrier-protein] hydro-lyase (EC 2.3.1.85, 2.3.1.86, 4.2.1.58, 4.2.1.59, 4.2.1.60, 4.2.1.61), encoded by CAGL0D00528g.
- H(+) + 3-Oxodecanoyl-[acp] + NADPH ⇌ (3R)-3-Hydroxydecanoyl-[acyl-carrier protein] + NADP(+) in the intracellular. (3R)-3-Hydroxydecanoyl-[acyl-carrier-protein]:NADP+ oxidoreductase (EC 1.1.1.100, 2.3.1.85, 2.3.1.86), encoded by CAGL0E06138g.
- H2O + trans-Dec-2-enoyl-[acp] ⇌ (3R)-3-Hydroxydecanoyl-[acyl-carrier protein] in the intracellular. (3R)-3-Hydroxybutanoyl-[acyl-carrier-protein] hydro-lyase (EC 2.3.1.85, 2.3.1.86, 4.2.1.58, 4.2.1.59, 4.2.1.60, 4.2.1.61), encoded by CAGL0D00528g.
- H(+) + 3-Oxooctanoyl-[acp] + NADPH ⇌ (3R)-3-Hydroxyoctanoyl-[acyl-carrier protein] + NADP(+) in the intracellular. (3R)-3-Hydroxyoctanoyl-[acyl-carrier-protein]:NADP+ oxidoreductase (EC 1.1.1.100, 2.3.1.85, 2.3.1.86), encoded by CAGL0E06138g.
- H2O + trans-Oct-2-enoyl-[acp] ⇌ (3R)-3-Hydroxyoctanoyl-[acyl-carrier protein] in the intracellular. (3R)-3-Hydroxybutanoyl-[acyl-carrier-protein] hydro-lyase (EC 2.3.1.85, 2.3.1.86, 4.2.1.58, 4.2.1.59, 4.2.1.61), encoded by CAGL0D00528g.
- H(+) + 3-Oxohexanoyl-[acp] + NADPH ⇌ (R)-3-Hydroxyhexanoyl-[acp] + NADP(+) in the intracellular. (3R)-3-Hydroxyhexanoyl-[acyl-carrier-protein]:NADP+ oxidoreductase (EC 1.1.1.100, 2.3.1.85, 2.3.1.86), encoded by CAGL0E06138g.
- H2O + trans-Hex-2-enoyl-[acp] ⇌ (R)-3-Hydroxyhexanoyl-[acp] in the intracellular. (3R)-3-Hydroxybutanoyl-[acyl-carrier-protein] hydro-lyase (EC 2.3.1.85, 2.3.1.86, 4.2.1.58, 4.2.1.59), encoded by CAGL0D00528g.
- H(+) + acetoacetyl-[acyl-carrier protein] + NADPH ⇌ NADP(+) + (3R)-3-Hydroxybutanoyl-[acyl-carrier protein] in the intracellular. (3R)-3-Hydroxybutanoyl-[acyl-carrier protein]:NADP+ oxidoreductase (EC 1.1.1.100, 2.3.1.85, 2.3.1.86), encoded by CAGL0E06138g.
- H2O + But-2-enoyl-[acyl-carrier protein] ⇌ (3R)-3-Hydroxybutanoyl-[acyl-carrier protein] in the intracellular. (3R)-3-Hydroxybutanoyl-[acyl-carrier-protein] hydro-lyase (EC 4.2.1.58, 4.2.1.59), encoded by CAGL0D00528g.
- H(+) + 3-Oxostearoyl-[acp] + NADPH ⇌ 3-Hydroxyoctadecanoyl-[acp] + NADP(+) in the intracellular. R07763 (EC 1.1.1.100), encoded by CAGL0H07513g.
- H2O + (2E)-Octadecenoyl-[acp] ⇌ 3-Hydroxyoctadecanoyl-[acp] in the intracellular. R07764 (EC 4.2.1.134), encoded by CAGL0L03564g.
- H(+) + trans-Hexadec-2-enoyl-[acp] + NADPH ⇌ NADP(+) + palmitoyl-[acyl-carrier protein] in the intracellular. Hexadecanoyl-[acyl-carrier protein:malonyl-CoA C-acyltransferase(decarboxylating, oxoacyl- and enoyl-reducing and thioester-hydrolysing) (EC 1.3.1.10, 2.3.1.85), encoded by CAGL0D00528g.
- H(+) + trans-Tetradec-2-enoyl-[acp] + NADPH ⇌ NADP(+) + myristoyl-[acyl-carrier protein] in the intracellular. Tetradecanoyl-[acyl-carrier protein]:malonyl-CoA C-acyltransferase(decarboxylating, oxoacyl- and enoyl-reducing and thioester-hydrolysing) (EC 1.3.1.10, 2.3.1.85), encoded by CAGL0D00528g.
- H(+) + NADH(2-) + trans-Tetradec-2-enoyl-[acp] ⇌ myristoyl-[acyl-carrier protein] + NAD(+) in the intracellular. Tetradecanoyl-[acyl-carrier protein]:malonyl-CoA C-acyltransferase(decarboxylating, oxoacyl- and enoyl-reducing) (EC 1.3.1.9, 2.3.1.86), encoded by CAGL0D00528g.
- H(+) + NADH(2-) + trans-Dec-2-enoyl-[acp] ⇌ decanoyl-[acyl-carrier protein] + NAD(+) in the intracellular. Decanoyl-[acyl-carrier protein]:malonyl-CoA C-acyltransferase(decarboxylating, oxoacyl- and enoyl-reducing) (EC 1.3.1.9, 2.3.1.86), encoded by CAGL0D00528g.
- CO(2) + 3-Oxododecanoyl-[acp] + holo-[acyl-carrier protein] ⇌ decanoyl-[acyl-carrier protein] + carboxyacetyl-[acyl-carrier protein] in the intracellular. Decanoyl-[acyl-carrier protein]:malonyl-[acyl-carrier-protein] C-acyltransferase (decarboxylating) (EC 2.3.1.179, 2.3.1.180, 2.3.1.41, 2.3.1.85, 2.3.1.86), encoded by CAGL0J02970g or CAGL0E06138g.
- H(+) + trans-Dec-2-enoyl-[acp] + NADPH ⇌ decanoyl-[acyl-carrier protein] + NADP(+) in the intracellular. Decanoyl-[acyl-carrier protein]:malonyl-CoA C-acyltransferase(decarboxylating, oxoacyl- and enoyl-reducing and thioester-hydrolysing) (EC 1.3.1.10, 2.3.1.85), encoded by CAGL0D00528g.
- H(+) + trans-Oct-2-enoyl-[acp] + NADPH ⇌ NADP(+) + octanoyl-[acyl-carrier protein] in the intracellular. Octanoyl-[acyl-carrier protein]:malonyl-CoA C-acyltransferase(decarboxylating, oxoacyl- and enoyl-reducing and thioester-hydrolysing) (EC 1.3.1.10, 2.3.1.85), encoded by CAGL0D00528g.
- H(+) + trans-Hex-2-enoyl-[acp] + NADPH ⇌ Hexanoyl-[acp] + NADP(+) in the intracellular. Hexanoyl-[acyl-carrier protein]:oxoacyl- and enoyl-reducing and thioester-hydrolysing) (EC 1.3.1.10, 2.3.1.85), encoded by CAGL0D00528g.
- CO(2) + 3-Oxooctanoyl-[acp] + holo-[acyl-carrier protein] ⇌ carboxyacetyl-[acyl-carrier protein] + Hexanoyl-[acp] in the intracellular. hexanoyl-[acyl-carrier protein]:malonyl-[acyl-carrier-protein] C-acyltransferase (decarboxylating) (EC 2.3.1.179, 2.3.1.180, 2.3.1.41, 2.3.1.85, 2.3.1.86), encoded by CAGL0J02970g or CAGL0E06138g.
- H(+) + NADH(2-) + trans-Hex-2-enoyl-[acp] ⇌ Hexanoyl-[acp] + NAD(+) in the intracellular. Hexanoyl-[acyl-carrier protein]:malonyl-CoA C-acyltransferase(decarboxylating, oxoacyl- and enoyl-reducing) (EC 1.3.1.9, 2.3.1.86), encoded by CAGL0D00528g.
- H(+) + NADH(2-) + trans-Oct-2-enoyl-[acp] ⇌ NAD(+) + octanoyl-[acyl-carrier protein] in the intracellular. Octanoyl-[acyl-carrier protein]:malonyl-CoA C-acyltransferase(decarboxylating, oxoacyl- and enoyl-reducing) (EC 1.3.1.9, 2.3.1.86), encoded by CAGL0D00528g.
- H(+) + NADH(2-) + But-2-enoyl-[acyl-carrier protein] ⇌ Butyryl-[acp] + NAD(+) in the intracellular. Butyryl-[acyl-carrier protein]:malonyl-CoA C-acyltransferase(decarboxylating, oxoacyl- and enoyl-reducing) (EC 1.3.1.9, 2.3.1.86), encoded by CAGL0D00528g.
- CO(2) + 3-Oxohexanoyl-[acp] + holo-[acyl-carrier protein] ⇌ carboxyacetyl-[acyl-carrier protein] + Butyryl-[acp] in the intracellular. butyryl-[acyl-carrier protein]:malonyl-[acyl-carrier-protein] C-acyltransferase (decarboxylating) (EC 2.3.1.179, 2.3.1.180, 2.3.1.41, 2.3.1.85, 2.3.1.86), encoded by CAGL0J02970g or CAGL0E06138g.
- H(+) + But-2-enoyl-[acyl-carrier protein] + NADPH ⇌ Butyryl-[acp] + NADP(+) in the intracellular. Butyryl-[acyl-carrier protein]:malonyl-CoA C-acyltransferase(decarboxylating, oxoacyl- and enoyl-reducing and thioester-hydrolysing) (EC 1.3.1.10), encoded by CAGL0D00528g.
- CO(2) + 3-Oxodecanoyl-[acp] + holo-[acyl-carrier protein] ⇌ carboxyacetyl-[acyl-carrier protein] + octanoyl-[acyl-carrier protein] in the intracellular. Octanoyl-[acyl-carrier protein]:malonyl-[acyl-carrier-protein] C-acyltransferase (decarboxylating) (EC 2.3.1.179, 2.3.1.180, 2.3.1.41, 2.3.1.85, 2.3.1.86), encoded by CAGL0J02970g or CAGL0E06138g.
- acetyl-[acyl-carrier protein] + carboxyacetyl-[acyl-carrier protein] ⇌ acetoacetyl-[acyl-carrier protein] + CO(2) + holo-[acyl-carrier protein] in the intracellular. Acyl-[acyl-carrier-protein]:malonyl-[acyl-carrier-protein] C-acyltransferase (decarboxylating) (EC 2.3.1.179, 2.3.1.180, 2.3.1.41, 2.3.1.85, 2.3.1.86), encoded by CAGL0E06138g or CAGL0J02970g.
- CoA + carboxyacetyl-[acyl-carrier protein] ⇌ malonyl-CoA(5-) + holo-[acyl-carrier protein] in the intracellular. Malonyl-CoA:[acyl-carrier-protein] S-malonyltransferase (EC 2.3.1.0, 2.3.1.39, 2.3.1.85, 2.3.1.86), encoded by CAGL0J04136g or CAGL0D00528g.
- CoA + acetyl-[acyl-carrier protein] ⇌ acetyl-CoA(4-) + holo-[acyl-carrier protein] in the intracellular. acetyl-CoA:[acyl-carrier-protein] S-acetyltransferase (EC 2.3.1.179, 2.3.1.180, 2.3.1.38, 2.3.1.41, 2.3.1.85, 2.3.1.86), encoded by CAGL0D00528g.
- H(+) + malonyl-CoA(5-) + ADP + phosphate ⇌ acetyl-CoA(4-) + ATP + bicarbonate in the intracellular. Acetyl-CoA:carbon-dioxide ligase (ADP-forming) (EC 6.4.1.2), encoded by CAGL0L10780g.
- H(+) + NADH(2-) + (2E)-Octadecenoyl-[acp] ⇌ Octadecanoyl-[acyl-carrier protein] + NAD(+) in the intracellular. R07765 (EC 1.3.1.93), encoded by CAGL0K01837g.
- Oleoyl-[acyl-carrier protein] + 2 H2O + an oxidized electron acceptor ⇌ Octadecanoyl-[acyl-carrier protein] + AH2 + dioxygen in the intracellular. Acyl-[acyl-carrier-protein],hydrogen-donor:oxygen oxidoreductase (EC 1.14.19.2), encoded by CAGL0I00418g.
- diphosphate(3-) + AMP + palmitoyl-CoA ⇌ palmitate + CoA + ATP in the intracellular. Palmitate:CoA ligase (AMP-forming) (EC 6.2.1.12, 6.2.1.3), encoded by CAGL0H09460g or CAGL0I09878g or CAGL0K07293g.

Subsystem: Fatty acid biosynthesis